MapMan bin: Carbohydrate metabolism > nucleotide sugar biosynthesis > nucleotide rhamnose biosynthesis
Species: Acer truncatum
Database: MapMan bin assignment (PLAZA 5.0)
Identifier: 3.13.6
Parent bin: Carbohydrate metabolism > nucleotide sugar biosynthesis
Child terms with annotated genes: Carbohydrate metabolism > nucleotide sugar biosynthesis > nucleotide rhamnose biosynthesis > UDP-L-rhamnose synthase (RHM) (4); Carbohydrate metabolism > nucleotide sugar biosynthesis > nucleotide rhamnose biosynthesis > dTDP-rhamnose synthase (NRS-ER) (1)

Carbohydrate metabolism > nucleotide sugar biosynthesis > nucleotide rhamnose biosynthesis > UDP-L-rhamnose synthase (RHM) (4):
- Atru.chr2.1961
- Atru.chr6.1090
- Atru.chr7.2662
- Atru.chr6.1108

Carbohydrate metabolism > nucleotide sugar biosynthesis > nucleotide rhamnose biosynthesis > dTDP-rhamnose synthase (NRS-ER) (1):
- Atru.chr9.1514
